Organism: Mycolicibacterium llatzerense. Proteins placed by automatic annotation (unreviewed entries).

Member: glutamate--cysteine ligase (EC 6.3.2.2). Genes: egtA (TL10_06525, A0A0D1LA56)
  L-cysteine + L-glutamate + ATP = gamma-L-glutamyl-L-cysteine + ADP + phosphate + H(+) [RHEA:13285]
Member: L-histidine N(alpha)-methyltransferase (EC 2.1.1.44). Genes: egtD (TL10_06540, A0A0D1J7P9)
  L-histidine + 3 S-adenosyl-L-methionine = hercynine + 3 S-adenosyl-L-homocysteine + 3 H(+) [RHEA:38471]
Member: gamma-glutamyl hercynylcysteine S-oxide synthase (EC 1.14.99.50). Genes: egtB (TL10_06530, A0A0D1LNR2)
  gamma-L-glutamyl-L-cysteine + hercynine + O2 = gamma-L-glutamyl-hercynylcysteine S-oxide + H2O [RHEA:42672]
Member: gamma-glutamyl hercynylcysteine S-oxide hydrolase (EC 3.5.1.118). Genes: egtC (TL10_06535, A0A0D1LGI6)
  gamma-L-glutamyl-hercynylcysteine S-oxide + H2O = S-(hercyn-2-yl)-L-cysteine S-oxide + L-glutamate [RHEA:42684]
Member: hercynylcysteine S-oxide lyase (EC 4.4.1.36). Genes: egtE (TL10_06545, A0A0D1JYC8)
  S-(hercyn-2-yl)-L-cysteine S-oxide + AH2 + H(+) = ergothioneine + pyruvate + A + NH4(+) [RHEA:42688]

Pathway: ergothioneine biosynthesis (amino-acid biosynthesis) in Mycolicibacterium llatzerense.
